# Predicted complex AURKAIP1-MCAT-METTL17-MRPL3 and others
Organism: Homo sapiens
Complex Portal accession: CPX-15709

Components:
MRPS12 (Small ribosomal subunit protein uS12m, UniProt O15235)
MRPL3 (Large ribosomal subunit protein uL3m, UniProt P09001)
MRPS11 (Small ribosomal subunit protein uS11m, UniProt P82912)
MRPS6 (Small ribosomal subunit protein bS6m, UniProt P82932)
TRA2A (Transformer-2 protein homolog alpha, UniProt Q13595)
MCAT (Malonyl-CoA-acyl carrier protein transacylase, mitochondrial, UniProt Q8IVS2)
ZC3H3 (Zinc finger CCCH domain-containing protein 3, UniProt Q8IXZ2)
NOA1 (Nitric oxide-associated protein 1, UniProt Q8NC60)
MRPS24 (Small ribosomal subunit protein uS3m, UniProt Q96EL2)
MRPS26 (Small ribosomal subunit protein mS26, UniProt Q9BYN8)
METTL17 (Ribosome assembly protein METTL17, mitochondrial, UniProt Q9H7H0)
AURKAIP1 (Small ribosomal subunit protein bS22, mitochondrial, UniProt Q9NWT8)
ZNF777 (Zinc finger protein 777, UniProt Q9ULD5)

hu.MAP: huMAP3_02367.1
Evidence: machine learning method evidence used in automatic assertion (ECO:0008004)